# Quorum sensing - Mycobacterium xenopi
KEGG pathway mxe02024
Organism: Mycobacterium xenopi (Prokaryotes > Bacteria > Actinomycetota > Mycobacterium)
Genes are placed on KEGG's reference pathway by orthology. The organism may not use every step.
Class: Cellular Processes > Cellular community - prokaryotes

Quorum sensing (QS) is a regulatory system that allows bacteria to share information about cell density and adjust gene expression accordingly. All QS bacteria produce and release chemical signal molecules called autoinducers (AIs) that increase in concentration as a function of cell density. The most commonly studied AIs belong to one of the following three categories: acylated homoserine lactones, also referred to as AI-1, used by Gram-negative bacteria; peptide signals, used by Gram-positive bacteria; and AI-2, used by both Gram-negative and Gram-positive bacteria. QS can be divided into at least 4 steps: production of AIs by the bacterial cell; release of AIs, either actively or passively, into the surrounding environment; recognition of AIs by specific receptors; and leading to changes in gene regulation once they exceed a threshold concentration. The processes controlled by QS include virulence, competence, conjugation, antibiotic production, motility, sporulation, and biofilm formation.

## Genes
trpE (MYXE_27550): anthranilate synthase component 1 [K01657; EC 4.1.3.27]
aroG (MYXE_21720): phospho-2-dehydro-3-deoxyheptonate aldolase AroG [K01626; EC 2.5.1.54]
kdpE (MYXE_13370): transcriptional regulatory protein KdpE [K07667]
gadB (MYXE_38710): glutamate decarboxylase [K01580; EC 4.1.1.15]
MYXE_35910: hypothetical protein [K01999]
MYXE_08630: acyl-CoA synthetase [K01897; EC 6.2.1.3]
MYXE_09220: o-succinylbenzoate--CoA ligase [K01897; EC 6.2.1.3]
MYXE_15090: long-chain-fatty-acid--CoA ligase [K01897; EC 6.2.1.3]
fadD15 (MYXE_21620): long-chain-fatty-acid--CoA ligase FadD15 [K01897; EC 6.2.1.3]
MYXE_04030: Crp/Fnr family transcriptional regulator [K10914]
ribD_1 (MYXE_29060): bifunctional diaminohydroxyphosphoribosylaminopyrimidine deaminase/5-amino-6-(5-phosphoribosylamino)uracil reductase [K11752; EC 3.5.4.26, 1.1.1.193]
dppA (MYXE_04140): peptide ABC transporter substrate-binding protein [K15580]
dppB (MYXE_04150): peptide ABC transporter [K15581]
dppC (MYXE_04160): peptide ABC transporter permease [K15582]
dppD (MYXE_04170): peptide ABC transporter ATP-binding protein [K10823, K15583]
MYXE_29840: putative lipoprotein [K02035]
yidC (MYXE_48960): membrane protein insertase YidC [K03217]
secE (MYXE_40430): protein translocase subunit SecE [K03073]
secG (MYXE_28880): putative protein-export membrane protein SecG [K03075]
secY (MYXE_39420): protein translocase subunit SecY [K03076]
yajC (MYXE_29880): preprotein translocase subunit YajC [K03210]
secA2 (MYXE_25860): protein translocase subunit SecA 2 [K03070; EC 7.4.2.8]
secA1 (MYXE_36810): protein translocase subunit SecA 1 [K03070; EC 7.4.2.8]
ftsY (MYXE_33520): signal recognition particle receptor FtsY [K03110]
ffh (MYXE_33440): signal recognition particle protein [K03106; EC 3.6.5.4]
